Cell Envelope Biosynthesis in Bacillus anthracis str Ames
Subsystem of EMBL GEMs Bacillus anthracis str Ames, a genome-scale metabolic model of Bacillus anthracis str Ames. It holds 115 reactions and 38 genes.
The model file names no subsystems; reactions are grouped by the subsystem or pathway that their identifiers have in BiGG, VMH, KEGG or MetaCyc, so a group may be only a fragment of its pathway.

1. 3-oxoacyl-[acyl-carrier-protein] reductase (n-C4:0) (3OAR40), EC 1.1.1.100
   Acetoacetyl-ACP + H+ + NADPH ⇌ (3R)-3-Hydroxyacyl-[acyl-carrier protein] + NADP+  (cytosol)
   Genes: NP_843795.1 or NP_845724.1 or NP_845880.1

2. 3-hydroxyacyl-[acyl-carrier-protein] dehydratase (n-C4:0) (3HAD40), EC 4.2.1.58
   (3R)-3-Hydroxyacyl-[acyl-carrier protein] → But-2-enoyl-[acyl-carrier protein] + H2O  (cytosol)

3. Enoyl-[acyl-carrier-protein] reductase (NADH) (n-C4:0) (EAR40x), EC 2.3.1.-
   But-2-enoyl-[acyl-carrier protein] + H+ + NADH → Butyryl-ACP (n-C4:0ACP) + NAD+  (cytosol)
   Genes: NP_843843.1

4. 3-oxoacyl-[acyl-carrier-protein] synthase (n-C6:0) (3OAS60), EC 2.3.1.86
   Butyryl-ACP (n-C4:0ACP) + H+ + Malonyl-[acyl-carrier protein] → 3-Oxohexanoyl-[acyl-carrier protein] + Acyl carrier protein + CO2  (cytosol)
   Genes: NP_844339.1

5. 3-oxoacyl-[acyl-carrier-protein] reductase (n-C6:0) (3OAR60), EC 2.3.1.86
   3-Oxohexanoyl-[acyl-carrier protein] + H+ + NADPH ⇌ (R)-3-Hydroxyhexanoyl-[acyl-carrier protein] + NADP+  (cytosol)
   Genes: NP_843795.1 or NP_845724.1 or NP_845880.1

6. 3-hydroxyacyl-[acyl-carrier-protein] dehydratase (n-C6:0) (3HAD60), EC 4.2.1.59
   (R)-3-Hydroxyhexanoyl-[acyl-carrier protein] → H2O + Trans-Hex-2-enoyl-[acyl-carrier protein]  (cytosol)

7. Enoyl-[acyl-carrier-protein] reductase (NADH) (n-C6:0) (EAR60x), EC 2.3.1.-
   H+ + NADH + Trans-Hex-2-enoyl-[acyl-carrier protein] → Hexanoyl-ACP (n-C6:0ACP) + NAD+  (cytosol)
   Genes: NP_843843.1

8. 3-oxoacyl-[acyl-carrier-protein] synthase (n-C8:0) (3OAS80), EC 2.3.1.86
   H+ + Hexanoyl-ACP (n-C6:0ACP) + Malonyl-[acyl-carrier protein] → 3-Oxooctanoyl-[acyl-carrier protein] + Acyl carrier protein + CO2  (cytosol)
   Genes: NP_844339.1

9. 3-oxoacyl-[acyl-carrier-protein] reductase (n-C8:0) (3OAR80), EC 2.3.1.86
   3-Oxooctanoyl-[acyl-carrier protein] + H+ + NADPH ⇌ (R)-3-Hydroxyoctanoyl-[acyl-carrier protein] + NADP+  (cytosol)
   Genes: NP_843795.1 or NP_845724.1 or NP_845880.1

10. 3-hydroxyacyl-[acyl-carrier-protein] dehydratase (n-C8:0) (3HAD80), EC 4.2.1.59
   (R)-3-Hydroxyoctanoyl-[acyl-carrier protein] → H2O + Trans-Oct-2-enoyl-[acyl-carrier protein]  (cytosol)

11. Enoyl-[acyl-carrier-protein] reductase (NADH) (n-C8:0) (EAR80x), EC 2.3.1.-
   H+ + NADH + Trans-Oct-2-enoyl-[acyl-carrier protein] → NAD+ + Octanoyl-ACP (n-C8:0ACP)  (cytosol)
   Genes: NP_843843.1

12. 3-oxoacyl-[acyl-carrier-protein] synthase (n-C10:0) (3OAS100), EC 2.3.1.86
   H+ + Malonyl-[acyl-carrier protein] + Octanoyl-ACP (n-C8:0ACP) → 3-Oxodecanoyl-[acyl-carrier protein] + Acyl carrier protein + CO2  (cytosol)
   Genes: NP_844339.1

13. 3-oxoacyl-[acyl-carrier-protein] reductase (n-C10:0) (3OAR100), EC 2.3.1.86
   3-Oxodecanoyl-[acyl-carrier protein] + H+ + NADPH ⇌ (R)-3-Hydroxydecanoyl-[acyl-carrier protein] + NADP+  (cytosol)
   Genes: NP_843795.1 or NP_845724.1 or NP_845880.1

14. 3-hydroxyacyl-[acyl-carrier-protein] dehydratase (n-C10:0) (3HAD100), EC 4.2.1.59
   (R)-3-Hydroxydecanoyl-[acyl-carrier protein] → H2O + Trans-Dec-2-enoyl-[acyl-carrier protein]  (cytosol)

15. Enoyl-[acyl-carrier-protein] reductase (NADH) (n-C10:0) (EAR100x), EC 2.3.1.-
   H+ + NADH + Trans-Dec-2-enoyl-[acyl-carrier protein] → Decanoyl-ACP (n-C10:0ACP) + NAD+  (cytosol)
   Genes: NP_843843.1

16. 3-oxoacyl-[acyl-carrier-protein] synthase (n-C12:0) (3OAS120), EC 2.3.1.86
   Decanoyl-ACP (n-C10:0ACP) + H+ + Malonyl-[acyl-carrier protein] → 3-Oxododecanoyl-[acyl-carrier protein] + Acyl carrier protein + CO2  (cytosol)
   Genes: NP_844339.1

17. 3-oxoacyl-[acyl-carrier-protein] reductase (n-C12:0) (3OAR120), EC 2.3.1.86
   3-Oxododecanoyl-[acyl-carrier protein] + H+ + NADPH ⇌ (R)-3-Hydroxydodecanoyl-[acyl-carrier protein] + NADP+  (cytosol)
   Genes: NP_843795.1 or NP_845724.1 or NP_845880.1

18. 3-hydroxyacyl-[acyl-carrier-protein] dehydratase (n-C12:0) (3HAD120), EC 4.2.1.59
   (R)-3-Hydroxydodecanoyl-[acyl-carrier protein] → H2O + Trans-Dodec-2-enoyl-[acyl-carrier protein]  (cytosol)

19. Enoyl-[acyl-carrier-protein] reductase (NADH) (n-C12:0) (EAR120x), EC 2.3.1.-
   H+ + NADH + Trans-Dodec-2-enoyl-[acyl-carrier protein] → Dodecanoyl-ACP (n-C12:0ACP) + NAD+  (cytosol)
   Genes: NP_843843.1

20. 3-oxoacyl-[acyl-carrier-protein] synthase (n-C14:0) (3OAS140), EC 2.3.1.86
   Dodecanoyl-ACP (n-C12:0ACP) + H+ + Malonyl-[acyl-carrier protein] → 3-Oxotetradecanoyl-[acyl-carrier protein] + Acyl carrier protein + CO2  (cytosol)
   Genes: NP_844339.1

21. 3-oxoacyl-[acyl-carrier-protein] reductase (n-C14:0) (3OAR140), EC 2.3.1.86
   3-Oxotetradecanoyl-[acyl-carrier protein] + H+ + NADPH ⇌ (R)-3-Hydroxytetradecanoyl-[acyl-carrier protein] + NADP+  (cytosol)
   Genes: NP_843795.1 or NP_845724.1 or NP_845880.1

22. 3-hydroxyacyl-[acyl-carrier-protein] dehydratase (n-C14:0) (3HAD140), EC 4.2.1.59
   (R)-3-Hydroxytetradecanoyl-[acyl-carrier protein] → H2O + Trans-Tetradec-2-enoyl-[acyl-carrier protein]  (cytosol)

23. Enoyl-[acyl-carrier-protein] reductase (NADH) (n-C14:0) (EAR140x), EC 2.3.1.-
   H+ + NADH + Trans-Tetradec-2-enoyl-[acyl-carrier protein] → Myristoyl-ACP (n-C14:0ACP) + NAD+  (cytosol)
   Genes: NP_843843.1

24. 3-oxoacyl-[acyl-carrier-protein] synthase (n-C16:0) (3OAS160), EC 2.3.1.86
   H+ + Malonyl-[acyl-carrier protein] + Myristoyl-ACP (n-C14:0ACP) → 3-Oxohexadecanoyl-[acyl-carrier protein] + Acyl carrier protein + CO2  (cytosol)
   Genes: NP_844339.1

25. 3-oxoacyl-[acyl-carrier-protein] reductase (n-C16:0) (3OAR160), EC 2.3.1.86
   3-Oxohexadecanoyl-[acyl-carrier protein] + H+ + NADPH ⇌ R-3-hydroxypalmitoyl-[acyl-carrier protein] + NADP+  (cytosol)
   Genes: NP_843795.1 or NP_845724.1 or NP_845880.1

26. 3-hydroxyacyl-[acyl-carrier-protein] dehydratase (n-C16:0) (3HAD160), EC 4.2.1.59
   R-3-hydroxypalmitoyl-[acyl-carrier protein] → H2O + Trans-Hexadec-2-enoyl-[acyl-carrier protein]  (cytosol)

27. Enoyl-[acyl-carrier-protein] reductase (NADH) (n-C16:0) (EAR160x), EC 1.3.1.9
   H+ + NADH + Trans-Hexadec-2-enoyl-[acyl-carrier protein] → NAD+ + Palmitoyl-ACP (n-C16:0ACP)  (cytosol)
   Genes: NP_843843.1

28. 3-oxoacyl-[acyl-carrier-protein] synthase (n-C18:0) (3OAS180), EC 2.3.1.41
   H+ + Malonyl-[acyl-carrier protein] + Palmitoyl-ACP (n-C16:0ACP) → 3-Oxooctadecanoyl-[acyl-carrier protein] + Acyl carrier protein + CO2  (cytosol)
   Genes: NP_844339.1

29. 3-oxoacyl-[acyl-carrier-protein] reductase (n-C18:0) (3OAR180), EC 1.1.1.100
   3-Oxooctadecanoyl-[acyl-carrier protein] + H+ + NADPH ⇌ (R)-3-Hydroxyoctadecanoyl-[acyl-carrier protein] + NADP+  (cytosol)
   Genes: NP_843795.1 or NP_845724.1 or NP_845880.1

30. 3-hydroxyacyl-[acyl-carrier-protein] dehydratase (n-C18:0) (3HAD180), EC 4.2.1.61
   (R)-3-Hydroxyoctadecanoyl-[acyl-carrier protein] → H2O + Trans-octadec-2-enoyl-[acyl-carrier protein]  (cytosol)

31. Enoyl-[acyl-carrier-protein] reductase (NADH) (n-C18:0) (EAR180x), EC 1.3.1.9
   H+ + NADH + Trans-octadec-2-enoyl-[acyl-carrier protein] → NAD+ + Octadecanoyl-ACP (n-C18:0ACP)  (cytosol)
   Genes: NP_843843.1

32. Acyl-[acyl-carrier-protein] synthetase  (n-C16:0) (AACPS3), EC 6.2.1.20
   Acyl carrier protein + ATP + Hexadecanoate (n-C16:0) → AMP + Palmitoyl-ACP (n-C16:0ACP) + Diphosphate  (cytosol)

33. Acyl-[acyl-carrier-protein] synthetase  (n-C16:1) (AACPS4)
   Acyl carrier protein + ATP + Hexadecenoate (n-C16:1) → AMP + Cis-hexadec-9-enoyl-[acyl-carrier protein] (n-C16:1) + Diphosphate  (cytosol)

34. 3-oxoacyl-[acyl-carrier-protein] synthase (n-C18:1) (3OAS181), EC 2.3.1.179
   H+ + Cis-hexadec-9-enoyl-[acyl-carrier protein] (n-C16:1) + Malonyl-[acyl-carrier protein] → 3-oxo-cis-vacc-11-enoyl-[acyl-carrier protein] + Acyl carrier protein + CO2  (cytosol)
   Genes: NP_844339.1

35. 3-oxoacyl-[acyl-carrier-protein] reductase (n-C18:1) (3OAR181), EC 1.1.1.100
   3-oxo-cis-vacc-11-enoyl-[acyl-carrier protein] + H+ + NADPH → (R)-3-hydroxy-cis-vacc-11-enoyl-[acyl-carrier protein] + NADP+  (cytosol)
   Genes: NP_843795.1 or NP_845724.1 or NP_845880.1

36. 3-hydroxyacyl-[acyl-carrier-protein] dehydratase (n-C18:1) (3HAD181), EC 4.2.1.61
   (R)-3-hydroxy-cis-vacc-11-enoyl-[acyl-carrier protein] → H2O + Trans-3-cis-11-vacceoyl-[acyl-carrier protein]  (cytosol)

37. Enoyl-[acyl-carrier-protein] reductase (NADH) (n-C18:1) (EAR181x), EC 1.3.1.9
   H+ + NADH + Trans-3-cis-11-vacceoyl-[acyl-carrier protein] → NAD+ + Cis-octadec-11-enoyl-[acyl-carrier protein] (n-C18:1)  (cytosol)
   Genes: NP_843843.1

38. Acyl-[acyl-carrier-protein] synthetase  (n-C18:1) (AACPS5)
   Acyl carrier protein + ATP + Octadecenoate (n-C18:1) → AMP + Cis-octadec-11-enoyl-[acyl-carrier protein] (n-C18:1) + Diphosphate  (cytosol)

39. Acyl-[acyl-carrier-protein] synthetase  (n-C12:0) (AACPS7), EC 6.2.1.
   Acyl carrier protein + ATP + Dodecanoate (n-C12:0) → AMP + Dodecanoyl-ACP (n-C12:0ACP) + Diphosphate  (cytosol)

40. Acyl-[acyl-carrier-protein] synthetase  (n-C10:0) (AACPS8), EC 6.2.1.20
   Acyl carrier protein + ATP + Decanoate (n-C10:0) → AMP + Decanoyl-ACP (n-C10:0ACP) + Diphosphate  (cytosol)

41. Acyl-[acyl-carrier-protein] synthetase  (n-C8:0) (AACPS9), EC 6.2.1.
   Acyl carrier protein + ATP + Octanoate (n-C8:0) → AMP + Octanoyl-ACP (n-C8:0ACP) + Diphosphate  (cytosol)

42. Trans-2-decenoyl-ACP isomerase (T2DECAI)
   Trans-Dec-2-enoyl-[acyl-carrier protein] ⇌ Cis-dec-3-enoyl-[acyl-carrier protein] (n-C10:1)  (cytosol)

43. 3-oxoacyl-[acyl-carrier-protein] synthase (n-C12:1) (3OAS121), EC 2.3.1.41
   Cis-dec-3-enoyl-[acyl-carrier protein] (n-C10:1) + H+ + Malonyl-[acyl-carrier protein] → 3-oxo-cis-dodec-5-enoyl-[acyl-carrier protein] + Acyl carrier protein + CO2  (cytosol)
   Genes: NP_844339.1

44. 3-oxoacyl-[acyl-carrier-protein] reductase (n-C12:1) (3OAR121), EC 1.1.1.100
   3-oxo-cis-dodec-5-enoyl-[acyl-carrier protein] + H+ + NADPH → (R)-3-hydroxy-cis-dodec-5-enoyl-[acyl-carrier protein] + NADP+  (cytosol)
   Genes: NP_843795.1 or NP_845724.1 or NP_845880.1

45. 3-hydroxyacyl-[acyl-carrier-protein] dehydratase (n-C12:1) (3HAD121), EC 4.2.1.61
   (R)-3-hydroxy-cis-dodec-5-enoyl-[acyl-carrier protein] → H2O + Trans-3-cis-5-dodecenoyl-[acyl-carrier protein]  (cytosol)

46. Enoyl-[acyl-carrier-protein] reductase (NADH) (n-C12:1) (EAR121x), EC 1.3.1.9
   H+ + NADH + Trans-3-cis-5-dodecenoyl-[acyl-carrier protein] → Cis-dodec-5-enoyl-[acyl-carrier protein] (n-C12:1) + NAD+  (cytosol)
   Genes: NP_843843.1

47. 3-oxoacyl-[acyl-carrier-protein] synthase (n-C14:1) (3OAS141), EC 2.3.1.41
   Cis-dodec-5-enoyl-[acyl-carrier protein] (n-C12:1) + H+ + Malonyl-[acyl-carrier protein] → 3-oxo-cis-myristol-7-eoyl-[acyl-carrier protein] + Acyl carrier protein + CO2  (cytosol)
   Genes: NP_844339.1

48. 3-oxoacyl-[acyl-carrier-protein] reductase (n-C14:1) (3OAR141), EC 1.1.1.100
   3-oxo-cis-myristol-7-eoyl-[acyl-carrier protein] + H+ + NADPH → (R)-3-hydroxy-cis-myristol-7-eoyl-[acyl-carrier protein] + NADP+  (cytosol)
   Genes: NP_843795.1 or NP_845724.1 or NP_845880.1

49. 3-hydroxyacyl-[acyl-carrier-protein] dehydratase (n-C14:1) (3HAD141), EC 4.2.1.61
   (R)-3-hydroxy-cis-myristol-7-eoyl-[acyl-carrier protein] → H2O + Trans-3-cis-7-myristoleoyl-[acyl-carrier protein]  (cytosol)

50. Enoyl-[acyl-carrier-protein] reductase (NADH) (n-C14:1) (EAR141x), EC 1.3.1.9
   H+ + NADH + Trans-3-cis-7-myristoleoyl-[acyl-carrier protein] → NAD+ + Cis-tetradec-7-enoyl-[acyl-carrier protein] (n-C14:1)  (cytosol)
   Genes: NP_843843.1

51. 3-oxoacyl-[acyl-carrier-protein] synthase (n-C16:1) (3OAS161), EC 2.3.1.41
   H+ + Malonyl-[acyl-carrier protein] + Cis-tetradec-7-enoyl-[acyl-carrier protein] (n-C14:1) → 3-oxo-cis-palm-9-eoyl-[acyl-carrier protein] + Acyl carrier protein + CO2  (cytosol)
   Genes: NP_844339.1

52. 3-oxoacyl-[acyl-carrier-protein] reductase (n-C16:1) (3OAR161), EC 1.1.1.100
   3-oxo-cis-palm-9-eoyl-[acyl-carrier protein] + H+ + NADPH → (R)-3-hydroxy-cis-palm-9-eoyl-[acyl-carrier protein] + NADP+  (cytosol)
   Genes: NP_843795.1 or NP_845724.1 or NP_845880.1

53. 3-hydroxyacyl-[acyl-carrier-protein] dehydratase (n-C16:1) (3HAD161), EC 4.2.1.61
   (R)-3-hydroxy-cis-palm-9-eoyl-[acyl-carrier protein] → H2O + Trans-3-cis-9-palmitoleoyl-[acyl-carrier protein]  (cytosol)

54. Enoyl-[acyl-carrier-protein] reductase (NADH) (n-C16:1) (EAR161x), EC 1.3.1.9
   H+ + NADH + Trans-3-cis-9-palmitoleoyl-[acyl-carrier protein] → Cis-hexadec-9-enoyl-[acyl-carrier protein] (n-C16:1) + NAD+  (cytosol)
   Genes: NP_843843.1

55. D-alanine-D-alanine ligase (reversible) (ALAALAr), EC 6.3.2.4
   2 D-Alanine + ATP ⇌ ADP + D-Alanyl-D-alanine + H+ + Phosphate  (cytosol)
   Genes: NP_844972.1

56. UDP-N-acetylmuramoyl-L-alanyl-D-glutamyl-meso-2,6-diaminopimeloyl-D-alanyl-D-alanine synthetase (UGMDDS), EC 6.3.2.10
   D-Alanyl-D-alanine + ATP + UDP-N-acetylmuramoyl-L-alanyl-D-gamma-glutamyl-meso-2,6-diaminopimelate → ADP + H+ + Phosphate + UDP-N-acetylmuramoyl-L-alanyl-D-glutamyl-meso-2,6-diaminopimeloyl-D-alanyl-D-alanine  (cytosol)
   Genes: NP_842799.1

57. Phospho-N-acetylmuramoyl-pentapeptide-transferase (meso-2,6-diaminopimelate) (PAPPT3), EC 2.7.8.13
   Undecaprenyl phosphate + UDP-N-acetylmuramoyl-L-alanyl-D-glutamyl-meso-2,6-diaminopimeloyl-D-alanyl-D-alanine → Undecaprenyl-diphospho-N-acetylmuramoyl-L-alanyl-D-glutamyl-meso-2,6-diaminopimeloyl-D-alanyl-D-alanine + UMP  (cytosol)
   Genes: NP_846292.1

58. UDP-N-acetylglucosamine-N-acetylmuramyl-(pentapeptide)pyrophosphoryl-undecaprenol N-acetylglucosamine transferase (UAGPT3), EC 2.4.1.227
   UDP-N-acetyl-D-glucosamine + Undecaprenyl-diphospho-N-acetylmuramoyl-L-alanyl-D-glutamyl-meso-2,6-diaminopimeloyl-D-alanyl-D-alanine → H+ + Undecaprenyl-diphospho-N-acetylmuramoyl-(N-acetylglucosamine)-L-ala-D-glu-meso-2,6-diaminopimeloyl-D-ala-D-ala + UDP  (cytosol)
   Genes: NP_846289.1 or NP_846702.1

59. Ethanolamine ammonia-lyase (ETHAAL), EC 4.3.1.7
   Ethanolamine → Acetaldehyde + Ammonium  (cytosol)

60. Fatty-acid-CoA thioesterase (decanoate) (FACOAE100), EC 3.1.2.2
   Decanoyl-CoA (n-C10:0CoA) + H2O → CoA + Decanoate (n-C10:0) + H+  (cytosol)

61. Fatty-acid-CoA ligase (dodecanoate transport via vectoral Co-A coupling) (FACOAL120t2pp)
   ATP [cytosol] + CoA [cytosol] + Dodecanoate (n-C12:0) [periplasm] + H+ [periplasm] → AMP [cytosol] + Dodecanoyl-CoA (n-C12:0CoA) [cytosol] + H+ [cytosol] + Diphosphate [cytosol]
   Genes: NP_843388.1 or NP_845953.1

62. Fatty-acid-CoA ligase (tetradecanoate transport via vectoral Co-A coupling) (FACOAL140t2pp)
   ATP [cytosol] + CoA [cytosol] + H+ [periplasm] + Tetradecanoate (n-C14:0) [periplasm] → AMP [cytosol] + H+ [cytosol] + Diphosphate [cytosol] + Tetradecanoyl-CoA (n-C14:0CoA) [cytosol]
   Genes: NP_843388.1 or NP_845953.1

63. Fatty-acid-CoA thioesterase (tetradecanoate) (FACOAE140), EC 3.1.2.2
   H2O + Tetradecanoyl-CoA (n-C14:0CoA) → CoA + H+ + Tetradecanoate (n-C14:0)  (cytosol)
   Genes: NP_844455.1

64. Fatty-acid-CoA ligase (tetradecenoate transport via vectoral Co-A coupling) (FACOAL141t2pp)
   ATP [cytosol] + CoA [cytosol] + H+ [periplasm] + Tetradecenoate (n-C14:1) [periplasm] → AMP [cytosol] + H+ [cytosol] + Diphosphate [cytosol] + Tetradecenoyl-CoA (n-C14:1CoA) [cytosol]
   Genes: NP_843388.1 or NP_845953.1

65. Fatty-acid-CoA thioesterase (tetradecenoate) (FACOAE141)
   H2O + Tetradecenoyl-CoA (n-C14:1CoA) → CoA + H+ + Tetradecenoate (n-C14:1)  (cytosol)

66. Fatty-acid-CoA ligase (hexadecanoate transport via vectoral Co-A coupling) (FACOAL160t2pp)
   ATP [cytosol] + CoA [cytosol] + H+ [periplasm] + Hexadecanoate (n-C16:0) [periplasm] → AMP [cytosol] + H+ [cytosol] + Palmitoyl-CoA (n-C16:0CoA) [cytosol] + Diphosphate [cytosol]
   Genes: NP_843388.1 or NP_845953.1

67. Fatty-acid-CoA thioesterase (hexadecanoate) (FACOAE160), EC 3.1.2.22
   H2O + Palmitoyl-CoA (n-C16:0CoA) → CoA + H+ + Hexadecanoate (n-C16:0)  (cytosol)
   Genes: NP_844455.1

68. Fatty-acid-CoA ligase (hexadecenoate transport via vectoral Co-A coupling) (FACOAL161t2pp)
   ATP [cytosol] + CoA [cytosol] + H+ [periplasm] + Hexadecenoate (n-C16:1) [periplasm] → AMP [cytosol] + H+ [cytosol] + Hexadecenoyl-CoA (n-C16:1CoA) [cytosol] + Diphosphate [cytosol]
   Genes: NP_843388.1 or NP_845953.1

69. Fatty-acid-CoA thioesterase (hexadecenoate) (FACOAE161)
   H2O + Hexadecenoyl-CoA (n-C16:1CoA) → CoA + H+ + Hexadecenoate (n-C16:1)  (cytosol)
   Genes: NP_844455.1

70. Fatty-acid-CoA ligase (octadecanoate transport via vectoral Co-A coupling) (FACOAL180t2pp)
   ATP [cytosol] + CoA [cytosol] + H+ [periplasm] + Octadecanoate (n-C18:0) [periplasm] → AMP [cytosol] + H+ [cytosol] + Diphosphate [cytosol] + Stearoyl-CoA (n-C18:0CoA) [cytosol]
   Genes: NP_843388.1 or NP_845953.1

71. Fatty-acid-CoA thioesterase (octadecanoate) (FACOAE180), EC 3.1.2.2
   H2O + Stearoyl-CoA (n-C18:0CoA) → CoA + H+ + Octadecanoate (n-C18:0)  (cytosol)

72. Fatty-acid-CoA ligase (octadecenoate transport via vectoral Co-A coupling) (FACOAL181t2pp)
   ATP [cytosol] + CoA [cytosol] + H+ [periplasm] + Octadecenoate (n-C18:1) [periplasm] → AMP [cytosol] + H+ [cytosol] + Octadecenoyl-CoA (n-C18:1CoA) [cytosol] + Diphosphate [cytosol]
   Genes: NP_843388.1 or NP_845953.1

73. Fatty-acid-CoA ligase (hexanoate transport via vectoral Co-A coupling) (FACOAL60t2pp)
   ATP [cytosol] + CoA [cytosol] + H+ [periplasm] + Hexanoate (n-C6:0) [periplasm] → AMP [cytosol] + H+ [cytosol] + Hexanoyl-CoA (n-C6:0CoA) [cytosol] + Diphosphate [cytosol]
   Genes: NP_843388.1 or NP_845953.1

74. Fatty-acid-CoA ligase (octanoate transport via vectoral Co-A coupling) (FACOAL80t2pp)
   ATP [cytosol] + CoA [cytosol] + H+ [periplasm] + Octanoate (n-C8:0) [periplasm] → AMP [cytosol] + H+ [cytosol] + Octanoyl-CoA (n-C8:0CoA) [cytosol] + Diphosphate [cytosol]
   Genes: NP_843388.1 or NP_845953.1

75. Fatty-acid-CoA thioesterase (octanoate) (FACOAE80)
   H2O + Octanoyl-CoA (n-C8:0CoA) → CoA + H+ + Octanoate (n-C8:0)  (cytosol)

76. Glucosamine-1-phosphate N-acetyltransferase (G1PACT), EC 2.3.1.157
   Acetyl-CoA + D-Glucosamine 1-phosphate → N-Acetyl-D-glucosamine 1-phosphate + CoA + H+  (cytosol)
   Genes: NP_842617.1

77. UDP-N-acetylglucosamine diphosphorylase (UAGDP), EC 2.7.7.23
   N-Acetyl-D-glucosamine 1-phosphate + H+ + UTP → Diphosphate + UDP-N-acetyl-D-glucosamine  (cytosol)
   Genes: NP_842617.1

78. UDP-N-acetylglucosamine 1-carboxyvinyltransferase (UAGCVT), EC 2.5.1.7
   Phosphoenolpyruvate + UDP-N-acetyl-D-glucosamine → Phosphate + UDP-N-acetyl-3-O-(1-carboxyvinyl)-D-glucosamine  (cytosol)
   Genes: NP_847687.1 or NP_847735.1

79. UDP-N-acetylenolpyruvoylglucosamine reductase (UAPGR), EC 1.3.1.98
   H+ + NADPH + UDP-N-acetyl-3-O-(1-carboxyvinyl)-D-glucosamine → NADP+ + UDP-N-acetylmuramate  (cytosol)
   Genes: NP_846288.1 or NP_847491.1

80. UDP-N-acetylmuramoyl-L-alanine synthetase (UAMAS), EC 6.3.2.8
   L-Alanine + ATP + UDP-N-acetylmuramate → ADP + H+ + Phosphate + UDP-N-acetylmuramoyl-L-alanine  (cytosol)
   Genes: NP_847136.1

81. UDP-N-acetylmuramoyl-L-alanyl-D-glutamate synthetase (UAMAGS), EC 6.3.2.9
   ATP + D-Glutamate + UDP-N-acetylmuramoyl-L-alanine → ADP + H+ + Phosphate + UDP-N-acetylmuramoyl-L-alanyl-D-glutamate  (cytosol)
   Genes: NP_846291.1

82. UDP-N-acetylmuramoyl-L-alanyl-D-glutamyl-meso-2,6-diaminopimelate synthetase (UAAGDS), EC 6.3.2.13
   Meso-2,6-Diaminoheptanedioate + ATP + UDP-N-acetylmuramoyl-L-alanyl-D-glutamate → ADP + H+ + Phosphate + UDP-N-acetylmuramoyl-L-alanyl-D-gamma-glutamyl-meso-2,6-diaminopimelate  (cytosol)
   Genes: NP_846293.1

83. Alpha-D-glucose cytidylyltransferase (G1PCTYT), EC 2.7.7.33
   CTP + D-Glucose 1-phosphate + H+ ⇌ Diphosphate + CDP-glucose  (cytosol)

84. CDP glucose 4 6 dehydratase (CDPGLC46DH), EC 4.2.1.45
   CDP-glucose → H2O + CDP-4-dehydro-6-deoxy-D-glucose  (cytosol)

85. CDP 4 dehydro 6 deoxyglucose reductase (CDP4D6DGLCRx)
   H+ + NADH + CDP-4-dehydro-6-deoxy-D-glucose → H2O + NAD+ + CDP-4-dehydro-3-6-dideoxy-D-glucose  (cytosol)

86. CDP abequose synthase (CDPABEQS)
   H+ + NADH + CDP-4-dehydro-3-6-dideoxy-D-glucose → NAD+ + CDP-abequose  (cytosol)

87. Abequosyl transferase (UDCPAT)
   CDP-abequose + Undecaprenyl diphosphate galactose-rhamnose-mannose → CDP + H+ + Undecaprenyl diphosphate galactose-rhamnose-mannose-abequose  (cytosol)

88. O-antigen Acetyl-Transferase (OACT)
   Acetyl-CoA + Undecaprenyl diphosphate galactose-rhamnose-mannose-abequose → CoA + Undecaprenyl diphosphate galactose-rhamnose-mannose-abequose-acetyl  (cytosol)

89. Glucose-1-phosphate thymidylyltransferase (G1PTT), EC 2.7.7.24
   DTTP + D-Glucose 1-phosphate + H+ → DTDPglucose + Diphosphate  (cytosol)
   Genes: NP_843700.1

90. DTDPglucose 4,6-dehydratase (TDPGDH), EC 4.2.1.46
   DTDPglucose → DTDP-4-dehydro-6-deoxy-D-glucose + H2O  (cytosol)
   Genes: NP_843702.1

91. DTDP-4-dehydrorhamnose 3,5-epimerase (TDPDRE), EC 5.1.3.13
   DTDP-4-dehydro-6-deoxy-D-glucose → DTDP-4-dehydro-6-deoxy-L-mannose  (cytosol)
   Genes: NP_843701.1

92. DTDP-4-dehydrorhamnose reductase (TDPDRR), EC 1.1.1.133
   DTDP-4-dehydro-6-deoxy-L-mannose + H+ + NADPH → DTDP-L-rhamnose + NADP+  (cytosol)
   Genes: NP_843703.1

93. Rhamnosyl transferase (UDCPRT)
   DTDP-L-rhamnose + Undecaprenyl diphosphate galactose → DTDP + H+ + Undecaprenyl diphosphate galactose-rhamnose  (cytosol)

94. Mannosyl transferase (UDCPMT)
   GDP-D-mannose + Undecaprenyl diphosphate galactose-rhamnose → GDP + H+ + Undecaprenyl diphosphate galactose-rhamnose-mannose  (cytosol)

95. UTP-glucose-1-phosphate uridylyltransferase (irreversible) (GALUi), EC 2.7.7.9
   D-Glucose 1-phosphate + H+ + UTP → Diphosphate + UDPglucose  (cytosol)
   Genes: NP_847338.1

96. UDPglucose 6-dehydrogenase (UDPGD), EC 1.1.1.22
   H2O + 2 NAD+ + UDPglucose → 3 H+ + 2 NADH + UDP-D-glucuronate  (cytosol)
   Genes: NP_847602.1

97. Glutamine-fructose-6-phosphate transaminase (GF6PTA), EC 2.6.1.16
   D-Fructose 6-phosphate + L-Glutamine → D-Glucosamine 6-phosphate + L-Glutamate  (cytosol)
   Genes: NP_842725.1

98. Phosphoglucosamine mutase (PGAMT), EC 5.4.2.10
   D-Glucosamine 1-phosphate ⇌ D-Glucosamine 6-phosphate  (cytosol)
   Genes: NP_842723.1

99. Glutamate racemase (GLUR), EC 5.1.1.3
   D-Glutamate ⇌ L-Glutamate  (cytosol)
   Genes: NP_846929.1

100. Murein D,D-carboxypeptidase (murein5p3p) (periplasm) (MDDCP5ex), EC 3.4.16.4
   H2O + Two linked disacharide pentapeptide and tripeptide murein units (uncrosslinked, middle of chain) → D-Alanine + Two linked disacharide tetrapeptide and tripeptide murein units (uncrosslinked, middle of chain)  (extracellular space)
   Genes: NP_846530.1

101. Myo-inositol 1-phosphatase (MI1PP), EC 3.1.3.25
   H2O + 1D-myo-Inositol 1-phosphate → Myo-Inositol + Phosphate  (cytosol)
   Genes: NP_846406.1

102. Murein polymerizing transglycosylase (MPTGex)
   2 Undecaprenyl-diphospho-N-acetylmuramoyl-(N-acetylglucosamine)-L-ala-D-glu-meso-2,6-diaminopimeloyl-D-ala-D-ala → 2 H+ + Two linked disacharide pentapeptide murein units (uncrosslinked, middle of chain) + 2 Undecaprenyl diphosphate  (extracellular space)
   Genes: NP_843928.1

103. Murein crosslinking transpeptidase 1A:(A2pm->D-ala) (periplasm) (MCTP1Aex)
   Two linked disacharide pentapeptide murein units (uncrosslinked, middle of chain) → D-Alanine + Two disacharide linked murein units, pentapeptide crosslinked tetrapeptide (A2pm->D-ala) (middle of chain)  (extracellular space)
   Genes: NP_843928.1

104. Murein D,D-carboxypeptidase (murein5px4p) (periplasm) (MDDCP1ex), EC 3.4.16.4
   H2O + Two disacharide linked murein units, pentapeptide crosslinked tetrapeptide (A2pm->D-ala) (middle of chain) → D-Alanine + Two disacharide linked murein units, tetrapeptide corsslinked tetrapeptide (A2pm->D-ala) (middle of chain)  (extracellular space)
   Genes: NP_846530.1

105. Murein crosslinking transpeptidase 1B:(A2pm->A2pm) (periplasm) (MCTP1Bex)
   Two linked disacharide pentapeptide murein units (uncrosslinked, middle of chain) → D-Alanyl-D-alanine + Two disacharide linked murein units, pentapeptide corsslinked tripeptide (A2pm->A2pm) (middle of chain)  (extracellular space)
   Genes: NP_843928.1

106. Murein D,D-carboxypeptidase (murein5p5p) (periplasm) (MDDCP3ex), EC 3.4.16.4
   H2O + Two linked disacharide pentapeptide murein units (uncrosslinked, middle of chain) → D-Alanine + Two linked disacharide pentapeptide and tetrapeptide murein units (uncrosslinked, middle of chain)  (extracellular space)
   Genes: NP_846530.1

107. Murein D,D-carboxypeptidase (murein5p4p) (periplasm) (MDDCP4ex), EC 3.4.16.4
   H2O + Two linked disacharide pentapeptide and tetrapeptide murein units (uncrosslinked, middle of chain) → D-Alanine + Two linked disacharide tetrapeptide murein units (uncrosslinked, middle of chain)  (extracellular space)
   Genes: NP_846530.1

108. Murein polymerizing transglycosylase 2 (three linked units) (MPTG2ex)
   Two linked disacharide pentapeptide murein units (uncrosslinked, middle of chain) + Undecaprenyl-diphospho-N-acetylmuramoyl-(N-acetylglucosamine)-L-ala-D-glu-meso-2,6-diaminopimeloyl-D-ala-D-ala → H+ + Three linked disacharide pentapeptide murein units (uncrosslinked, middle of chain) + Undecaprenyl diphosphate  (extracellular space)
   Genes: NP_843928.1

109. Murein crosslinking transpeptidase 1A:(A2pm->D-ala) (periplasm) (MCTP2Aex)
   Three linked disacharide pentapeptide murein units (uncrosslinked, middle of chain) → 2 D-Alanine + Three disacharide linked murein units (pentapeptide crosslinked tetrapeptide (A2pm->D-ala) tetrapeptide corsslinked tetrapeptide (A2pm->D-ala)) (middle of chain)  (extracellular space)
   Genes: NP_843928.1

110. Murein D,D-carboxypeptidase (murein5px4px4p) (periplasm) (MDDCP2ex), EC 3.4.16.4
   H2O + Three disacharide linked murein units (pentapeptide crosslinked tetrapeptide (A2pm->D-ala) tetrapeptide corsslinked tetrapeptide (A2pm->D-ala)) (middle of chain) → D-Alanine + Three disacharide linked murein units (tetrapeptide crosslinked tetrapeptide (A2pm->D-ala) & tetrapeptide corsslinked tetrapeptide (A2pm->D-ala)) (middle of chain)  (extracellular space)
   Genes: NP_846530.1

111. Undecaprenyl-diphosphatase (periplasm) (UDCPDPex)
   H2O + Undecaprenyl diphosphate → H+ + Phosphate + Undecaprenyl phosphate  (extracellular space)
   Genes: NP_843210.1

112. Undecaprenyl-diphosphatase (UDCPDP)
   H2O + Undecaprenyl diphosphate → H+ + Phosphate + Undecaprenyl phosphate  (cytosol)
   Genes: NP_843210.1 or NP_843860.2 or NP_844880.1 or NP_847205.1

113. Undecaprenol-phosphate galactosephosphotransferase (UDCPGT)
   2 H+ + Undecaprenyl phosphate + UDPgalactose → UMP + Undecaprenyl diphosphate galactose  (cytosol)

114. GDP-mannose phyrophosphatase (GDPMNP), EC 3.6.1.21
   GDP-D-mannose + H2O → GMP + 2 H+ + D-Mannose 1-phosphate  (cytosol)

115. Mannose-1-phosphate guanylyltransferase (GDP) (MAN1PT2), EC 2.7.7.22
   GDP + H+ + D-Mannose 1-phosphate → GDP-D-mannose + Phosphate  (cytosol)
   Genes: NP_845850.1

Genes: NP_843795.1, NP_845724.1, NP_845880.1, NP_844339.1, NP_844972.1, NP_843843.1, NP_844455.1, NP_843388.1, NP_845953.1, NP_842617.1, NP_843700.1, NP_847338.1, NP_842725.1, NP_846929.1, NP_845850.1, NP_843928.1, NP_846530.1, NP_846406.1, NP_846292.1, NP_842723.1, NP_843701.1, NP_843703.1, NP_843702.1, NP_846293.1, NP_847687.1, NP_847735.1, NP_846289.1, NP_846702.1, NP_846291.1, NP_847136.1, NP_846288.1, NP_847491.1, NP_843210.1, NP_843860.2, NP_844880.1, NP_847205.1, NP_847602.1, NP_842799.1